Pathway: Ribosome - Candidatus Blochmanniella chromaiodes
KEGG pathway bchr03010
Organism: Candidatus Blochmanniella chromaiodes (Prokaryotes > Bacteria > Enterobacteria > Blochmanniella)
The steps and any description are KEGG's general ones. This genome's genes are matched to them by orthology.
Class: Genetic Information Processing > Translation

## Genes
- rpsA (BCHRO640_402): 30S ribosomal protein S1 [K02945]
- rpsB (BCHRO640_286): 30S ribosomal protein S2 [K02967]
- rpsC (BCHRO640_206): 30S ribosomal protein S3 [K02982]
- rpsD (BCHRO640_224): 30S ribosomal protein S4 [K02986]
- rpsE (BCHRO640_217): 30S ribosomal protein S5 [K02988]
- rpsF (BCHRO640_087): 30S ribosomal protein S6 [K02990]
- rpsG (BCHRO640_602): 30S ribosomal protein S7 [K02992]
- rpsH (BCHRO640_214): 30S ribosomal protein S8 [K02994]
- rpsI (BCHRO640_052): 30S ribosomal protein S9 [K02996]
- rpsJ (BCHRO640_199): 30S ribosomal protein S10 [K02946]
- rpsK (BCHRO640_223): 30S ribosomal protein S11 [K02948]
- rpsL (BCHRO640_603): 30S ribosomal protein S12 [K02950]
- rpsM (BCHRO640_222): 30S ribosomal protein S13 [K02952]
- rpsN (BCHRO640_213): 30S ribosomal protein S14 [K02954]
- rpsO (BCHRO640_112): 30S ribosomal protein S15 [K02956]
- rpsP (BCHRO640_180): 30S ribosomal protein S16 [K02959]
- rpsQ (BCHRO640_209): 30S ribosomal protein S17 [K02961]
- rpsR (BCHRO640_088): 30S ribosomal protein S18 [K02963]
- rpsS (BCHRO640_204): 30S ribosomal protein S19 [K02965]
- rpsT (BCHRO640_121): 30S ribosomal protein S20 [K02968]
- rpsU (BCHRO640_059): 30S ribosomal protein S21 [K02970]
- rplA (BCHRO640_596): 50S ribosomal protein L1 [K02863]
- rplB (BCHRO640_203): 50S ribosomal protein L2 [K02886]
- rplC (BCHRO640_200): 50S ribosomal protein L3 [K02906]
- rplD (BCHRO640_201): 50S ribosomal protein L4 [K02926]
- rplE (BCHRO640_212): 50S ribosomal protein L5 [K02931]
- rplF (BCHRO640_215): 50S ribosomal protein L6 [K02933]
- rplL (BCHRO640_594): 50S ribosomal protein L7/L12 [K02935]
- rplI (BCHRO640_089): 50S ribosomal protein L9 [K02939]
- rplJ (BCHRO640_595): 50S ribosomal protein L10 [K02864]
- rplK (BCHRO640_597): 50S ribosomal protein L11 [K02867]
- rplM (BCHRO640_051): 50S ribosomal protein L13 [K02871]
- rplN (BCHRO640_210): 50S ribosomal protein L14 [K02874]
- rplO (BCHRO640_219): 50S ribosomal protein L15 [K02876]
- rplP (BCHRO640_207): 50S ribosomal protein L16 [K02878]
- rplQ (BCHRO640_226): 50S ribosomal protein L17 [K02879]
- rplR (BCHRO640_216): 50S ribosomal protein L18 [K02881]
- rplS (BCHRO640_183): 50S ribosomal protein L19 [K02884]
- rplT (BCHRO640_375): 50S ribosomal protein L20 [K02887]
- rplU (BCHRO640_096): 50S ribosomal protein L21 [K02888]
- rplV (BCHRO640_205): 50S ribosomal protein L22 [K02890]
- rplW (BCHRO640_202): 50S ribosomal protein L23 [K02892]
- rplX (BCHRO640_211): 50S ribosomal protein L24 [K02895]
- rplY (BCHRO640_503): 50S ribosomal protein L25 [K02897]
- rpmA (BCHRO640_097): 50S ribosomal protein L27 [K02899]
- rpmB (BCHRO640_658): 50S ribosomal protein L28 [K02902]
- rpmC (BCHRO640_208): 50S ribosomal protein L29 [K02904]
- rpmE (BCHRO640_643): 50S ribosomal protein L31 [K02909]
- rpmF (BCHRO640_431): 50S ribosomal protein L32 [K02911]
- rpmG (BCHRO640_657): 50S ribosomal protein L33 [K02913]
- rpmH (BCHRO640_014): 50S ribosomal protein L34 [K02914]
- rpmI (BCHRO640_374): 50S ribosomal protein L35 [K02916]
- rpmJ (BCHRO640_221): 50S ribosomal protein L36 [K02919]
- rrs (BCHRO640_590): 16S ribosomal RNA [K01977]
- rrl (BCHRO640_586): 23S ribosomal RNA [K01980]
- rrf (BCHRO640_231): 5S ribosomal RNA [K01985]
